Clusters of the STRING functional association network
Organism: Prunus persica
Each line gives the genes, then the name.

PRUPE_7G202900, PRUPE_6G272600, PRUPE_6G272500, PRUPE_5G033100, PRUPE_5G129000, PRUPE_5G137300, PRUPE_4G034300, PRUPE_2G064100, PRUPE_2G098900, PRUPE_2G225100, PRUPE_1G095700, PRUPE_3G136900, PRUPE_7G078700, PRUPE_7G078200, PRUPE_5G076800, PRUPE_1G095900 -> Mostly uncharacterized, incl. Chalcone isomerase activity, and Nuclear inner membrane
PRUPE_7G202900, PRUPE_4G034300, PRUPE_2G225100, PRUPE_7G078700, PRUPE_7G078200, PRUPE_1G095900 -> Mixed, incl. Chalcone isomerase activity, and F-box associated domain, type 3
PRUPE_6G272600, PRUPE_6G272500, PRUPE_5G033100, PRUPE_5G129000, PRUPE_5G137300, PRUPE_2G098900 -> Mixed, incl. Nuclear inner membrane, and POT family
PRUPE_8G196100, PRUPE_7G110100, PRUPE_7G209900, PRUPE_7G191100, PRUPE_7G250600, PRUPE_6G035400, PRUPE_6G175800, PRUPE_5G109500, PRUPE_5G131600, PRUPE_5G109800, PRUPE_5G130400, PRUPE_5G184500, PRUPE_5G210100, PRUPE_5G228800, PRUPE_4G000100, PRUPE_3G178400, PRUPE_3G136700, PRUPE_3G226900, PRUPE_3G227600, PRUPE_3G273200, PRUPE_2G212400, PRUPE_2G219100, PRUPE_1G007000, PRUPE_1G012700, PRUPE_1G031100, PRUPE_1G070000, PRUPE_1G012400, PRUPE_1G034100, PRUPE_1G212500, PRUPE_1G283600, PRUPE_1G312500, PRUPE_1G383200, PRUPE_1G514600, PRUPE_1G540000, PRUPE_1G544900, PRUPE_8G059500, PRUPE_6G181200, PRUPE_5G038200, PRUPE_5G108600, PRUPE_5G108500, PRUPE_7G171900, PRUPE_5G109100, PRUPE_5G108800, PRUPE_6G180700, PRUPE_6G101900, PRUPE_6G035800, PRUPE_5G109200, PRUPE_4G091600, PRUPE_3G025100, PRUPE_1G375000, PRUPE_1G064600, PRUPE_1G508200, PRUPE_1G334700 -> Mostly uncharacterized, incl. Sporulation, and Zf-FLZ domain
PRUPE_7G110100, PRUPE_7G191100, PRUPE_7G250600, PRUPE_5G109500, PRUPE_5G109800, PRUPE_5G210100, PRUPE_3G136700, PRUPE_3G227600, PRUPE_2G212400, PRUPE_2G219100, PRUPE_1G070000, PRUPE_1G012400, PRUPE_1G212500, PRUPE_1G312500, PRUPE_1G383200, PRUPE_1G514600, PRUPE_1G544900, PRUPE_6G181200, PRUPE_7G171900, PRUPE_5G109100, PRUPE_6G035800, PRUPE_5G109200, PRUPE_3G025100, PRUPE_1G375000, PRUPE_1G064600 -> Mostly uncharacterized, incl. VQ motif, and Basal part of cell
PRUPE_7G191100, PRUPE_7G250600, PRUPE_5G109500, PRUPE_5G109800, PRUPE_5G210100, PRUPE_2G212400, PRUPE_2G219100, PRUPE_1G012400, PRUPE_1G212500, PRUPE_1G312500, PRUPE_1G383200, PRUPE_1G514600, PRUPE_1G544900, PRUPE_7G171900, PRUPE_5G109100, PRUPE_6G035800, PRUPE_5G109200, PRUPE_1G375000, PRUPE_1G064600 -> Mostly uncharacterized, incl. FCS-Like Zinc finger 12/13/14, and Protein BREAKING OF ASYMMETRY IN THE STOMATAL LINEAGE
PRUPE_7G250600, PRUPE_5G109800, PRUPE_5G210100, PRUPE_2G212400, PRUPE_2G219100, PRUPE_1G312500, PRUPE_1G383200, PRUPE_1G514600, PRUPE_1G544900, PRUPE_7G171900, PRUPE_6G035800, PRUPE_5G109200, PRUPE_1G375000, PRUPE_1G064600 -> Mostly uncharacterized, incl. FCS-Like Zinc finger 12/13/14, and Protein BREAKING OF ASYMMETRY IN THE STOMATAL LINEAGE
PRUPE_2G219100, PRUPE_1G544900, PRUPE_7G171900, PRUPE_6G035800, PRUPE_5G109200, PRUPE_1G375000, PRUPE_1G064600 -> Mixed, incl. FCS-Like Zinc finger 12/13/14, and GROWING PLUS-END TRACKING 1/2
PRUPE_8G196100, PRUPE_7G209900, PRUPE_6G035400, PRUPE_6G175800, PRUPE_5G131600, PRUPE_5G130400, PRUPE_5G184500, PRUPE_5G228800, PRUPE_4G000100, PRUPE_3G178400, PRUPE_3G226900, PRUPE_3G273200, PRUPE_1G007000, PRUPE_1G031100, PRUPE_1G034100, PRUPE_1G283600, PRUPE_1G540000, PRUPE_8G059500, PRUPE_5G038200, PRUPE_5G108600, PRUPE_5G108500, PRUPE_5G108800, PRUPE_6G180700, PRUPE_6G101900, PRUPE_4G091600, PRUPE_1G334700 -> Mostly uncharacterized, incl. Regulation of asymmetric cell division, and Male meiotic nuclear division
PRUPE_6G035400, PRUPE_5G131600, PRUPE_5G130400, PRUPE_4G000100, PRUPE_3G178400, PRUPE_3G226900, PRUPE_3G273200, PRUPE_1G031100, PRUPE_1G034100, PRUPE_1G283600, PRUPE_1G540000, PRUPE_5G038200, PRUPE_5G108600, PRUPE_5G108800, PRUPE_6G180700, PRUPE_4G091600 -> Mostly uncharacterized, incl. Male meiotic nuclear division, and Protein WAVE-DAMPENED 2-like
PRUPE_6G035400, PRUPE_5G131600, PRUPE_5G130400, PRUPE_3G273200, PRUPE_1G031100, PRUPE_1G283600, PRUPE_1G540000, PRUPE_5G038200, PRUPE_5G108600, PRUPE_5G108800, PRUPE_6G180700 -> Mostly uncharacterized, incl. Protein WAVE-DAMPENED 2-like, and C2H2-type zinc-finger protein AZF1/2/3-like
PRUPE_6G035400, PRUPE_1G031100, PRUPE_1G283600, PRUPE_5G038200, PRUPE_5G108800 -> Mixed, incl. Protein WAVE-DAMPENED 2-like, and C2H2-type zinc-finger protein AZF1/2/3-like
PRUPE_7G057300, PRUPE_6G215500, PRUPE_6G215600, PRUPE_6G215800, PRUPE_6G312200, PRUPE_5G069600, PRUPE_3G185700, PRUPE_2G003200, PRUPE_2G099900, PRUPE_2G268200, PRUPE_1G006800, PRUPE_1G110100, PRUPE_1G251100, PRUPE_1G330800, PRUPE_7G190400, PRUPE_I005200, PRUPE_I005000, PRUPE_2G268300, PRUPE_2G268400, PRUPE_2G100500, PRUPE_2G310600, PRUPE_2G210900, PRUPE_2G100200, PRUPE_1G132000 -> Aspartyl esterase activity
PRUPE_4G000100, PRUPE_3G178400, PRUPE_3G226900, PRUPE_1G034100, PRUPE_4G091600 -> Mixed, incl. Protein JASON, and Specification of floral organ identity
PRUPE_8G196100, PRUPE_7G209900, PRUPE_6G175800, PRUPE_5G184500, PRUPE_5G228800, PRUPE_1G007000, PRUPE_8G059500, PRUPE_5G108500, PRUPE_6G101900, PRUPE_1G334700 -> Mixed, incl. BTB/POZ domain-containing protein, and Regulation of asymmetric cell division
PRUPE_8G196100, PRUPE_7G209900, PRUPE_6G175800, PRUPE_1G007000, PRUPE_5G108500 -> Mixed, incl. MYB-CC type transfactor, LHEQLE motif, and Mitochondrial RNA processing
PRUPE_7G057300, PRUPE_6G215500, PRUPE_6G215600, PRUPE_6G312200, PRUPE_5G069600, PRUPE_2G003200, PRUPE_2G099900, PRUPE_2G268200, PRUPE_1G006800, PRUPE_1G330800, PRUPE_7G190400, PRUPE_I005000, PRUPE_2G268300, PRUPE_2G268400, PRUPE_2G100500, PRUPE_2G210900, PRUPE_2G100200, PRUPE_1G132000 -> Aspartyl esterase activity
PRUPE_8G238800, PRUPE_7G071700, PRUPE_7G193700, PRUPE_7G246200, PRUPE_6G108400, PRUPE_6G137300, PRUPE_6G225100, PRUPE_5G131500, PRUPE_4G041200, PRUPE_3G035700, PRUPE_3G081200, PRUPE_3G185200, PRUPE_2G010600, PRUPE_1G008400, PRUPE_1G000200, PRUPE_1G066300, PRUPE_1G147000, PRUPE_1G576500, PRUPE_8G052100, PRUPE_8G006800, PRUPE_7G199000, PRUPE_6G318100, PRUPE_8G172400, PRUPE_5G183200, PRUPE_5G109700, PRUPE_5G144900, PRUPE_5G108700, PRUPE_5G108400, PRUPE_5G109000, PRUPE_5G107600, PRUPE_4G036800, PRUPE_2G303300, PRUPE_2G091500, PRUPE_1G364500, PRUPE_2G303200, PRUPE_3G164600, PRUPE_1G066200, PRUPE_1G304400 -> Mostly uncharacterized, incl. Late embryogenesis abundant protein, and Trichome morphogenesis
PRUPE_7G193700, PRUPE_7G246200, PRUPE_6G108400, PRUPE_4G041200, PRUPE_3G035700, PRUPE_3G081200, PRUPE_3G185200, PRUPE_2G010600, PRUPE_1G000200, PRUPE_8G052100, PRUPE_7G199000, PRUPE_5G183200, PRUPE_5G109700, PRUPE_5G144900, PRUPE_5G108700, PRUPE_5G108400, PRUPE_5G107600, PRUPE_2G303300, PRUPE_1G364500, PRUPE_2G303200, PRUPE_3G164600, PRUPE_1G304400 -> Mostly uncharacterized, incl. Dormancy/auxin associated protein, and Protein PSK SIMULATOR
PRUPE_7G246200, PRUPE_6G108400, PRUPE_3G081200, PRUPE_2G010600, PRUPE_1G000200, PRUPE_7G199000, PRUPE_5G109700, PRUPE_5G144900, PRUPE_2G303300, PRUPE_2G303200, PRUPE_1G304400 -> Mostly uncharacterized, incl. Multicellular organism growth, and Kelch motif
PRUPE_6G108400, PRUPE_2G010600, PRUPE_1G000200, PRUPE_5G144900, PRUPE_1G304400 -> Mixed, incl. Multicellular organism growth, and Dipeptidyl-peptidase activity
PRUPE_7G057300, PRUPE_6G215500, PRUPE_6G312200, PRUPE_2G003200, PRUPE_2G268200, PRUPE_1G006800, PRUPE_1G330800, PRUPE_2G268300, PRUPE_2G268400, PRUPE_2G100500, PRUPE_2G210900, PRUPE_2G100200, PRUPE_1G132000 -> Aspartyl esterase activity
PRUPE_7G193700, PRUPE_4G041200, PRUPE_3G185200, PRUPE_8G052100, PRUPE_5G108400 -> Mixed, incl. Regulation of shoot apical meristem development, and PORR family
PRUPE_7G057300, PRUPE_6G312200, PRUPE_2G003200, PRUPE_1G006800, PRUPE_2G268300, PRUPE_2G210900, PRUPE_2G100200, PRUPE_1G132000 -> Aspartyl esterase activity
PRUPE_8G238800, PRUPE_7G071700, PRUPE_6G137300, PRUPE_5G131500, PRUPE_1G008400, PRUPE_1G066300, PRUPE_8G006800, PRUPE_6G318100, PRUPE_8G172400, PRUPE_5G109000, PRUPE_2G091500, PRUPE_1G066200 -> Mostly uncharacterized, incl. Transmembrane protein At4g13530-like, and Negative regulation of ubiquitin protein ligase activity
PRUPE_7G071700, PRUPE_5G131500, PRUPE_8G006800, PRUPE_8G172400, PRUPE_1G066200 -> Mixed, incl. Transmembrane protein At4g13530-like, and Negative regulation of ubiquitin protein ligase activity
PRUPE_8G182100, PRUPE_6G079200, PRUPE_6G094700, PRUPE_5G232800, PRUPE_5G232900, PRUPE_3G158600, PRUPE_3G206300, PRUPE_1G158200, PRUPE_1G157400, PRUPE_1G222700, PRUPE_8G181900, PRUPE_6G300500 -> Mostly uncharacterized, incl. Homing of group II introns, and Protein THYLAKOID ASSEMBLY 8-like
PRUPE_8G182100, PRUPE_5G232800, PRUPE_5G232900, PRUPE_1G157400, PRUPE_6G300500 -> Mixed, incl. Protein THYLAKOID ASSEMBLY 8-like, and LURP-one-related
PRUPE_7G075800, PRUPE_6G311600, PRUPE_5G216600, PRUPE_4G078600, PRUPE_4G106100, PRUPE_4G207700, PRUPE_4G207600, PRUPE_3G141800, PRUPE_3G175900, PRUPE_3G217200, PRUPE_3G260400, PRUPE_2G109000, PRUPE_2G178400, PRUPE_2G222000, PRUPE_1G105300, PRUPE_1G319000, PRUPE_1G319100, PRUPE_1G343700, PRUPE_1G382200, PRUPE_1G582700, PRUPE_8G181400, PRUPE_8G179000, PRUPE_6G194400, PRUPE_4G119000, PRUPE_6G290300, PRUPE_4G266900, PRUPE_3G315200, PRUPE_3G161700, PRUPE_3G250700, PRUPE_3G075500, PRUPE_1G006300, PRUPE_1G048700, PRUPE_1G451700 -> Mostly uncharacterized, incl. Eukaryotic aspartyl protease, and SRC2/BAP, C2 domain
PRUPE_7G075800, PRUPE_4G078600, PRUPE_3G141800, PRUPE_3G217200, PRUPE_3G260400, PRUPE_2G109000, PRUPE_2G222000, PRUPE_1G105300, PRUPE_1G319000, PRUPE_1G319100, PRUPE_1G343700, PRUPE_1G382200, PRUPE_1G582700, PRUPE_8G181400, PRUPE_8G179000, PRUPE_4G119000, PRUPE_3G315200, PRUPE_3G161700, PRUPE_3G075500, PRUPE_1G006300 -> Mostly uncharacterized, incl. SRC2/BAP, C2 domain, and Embryo-specific protein 3, (ATS3)
PRUPE_7G075800, PRUPE_4G078600, PRUPE_3G141800, PRUPE_3G217200, PRUPE_2G222000, PRUPE_1G319000, PRUPE_1G319100, PRUPE_1G343700, PRUPE_8G181400, PRUPE_8G179000, PRUPE_4G119000, PRUPE_3G161700, PRUPE_3G075500, PRUPE_1G006300 -> Mostly uncharacterized, incl. Embryo-specific protein 3, (ATS3), and Cyclin-dependent kinase inhibitor
PRUPE_7G075800, PRUPE_1G319000, PRUPE_1G343700, PRUPE_8G181400, PRUPE_8G179000, PRUPE_4G119000 -> Mixed, incl. Regulation of TP53 Activity through Acetylation, and NuA4 histone acetyltransferase complex
PRUPE_6G311600, PRUPE_5G216600, PRUPE_4G106100, PRUPE_4G207700, PRUPE_4G207600, PRUPE_3G175900, PRUPE_2G178400, PRUPE_6G194400, PRUPE_6G290300, PRUPE_4G266900, PRUPE_3G250700, PRUPE_1G048700, PRUPE_1G451700 -> Mixed, incl. Eukaryotic aspartyl protease, and Acquisition of seed longevity
PRUPE_5G216600, PRUPE_4G207600, PRUPE_2G178400, PRUPE_4G266900, PRUPE_3G250700 -> Mixed, incl. AT-hook motif nuclear-localized protein 15-29, and Eukaryotic aspartyl protease
PRUPE_6G311600, PRUPE_4G106100, PRUPE_3G175900, PRUPE_6G194400, PRUPE_6G290300, PRUPE_1G451700 -> Mixed, incl. Extracellular matrix, and Pyrimidine salvage
PRUPE_7G013000, PRUPE_7G061200, PRUPE_6G078900, PRUPE_6G254000, PRUPE_5G165100, PRUPE_2G317600, PRUPE_1G010700, PRUPE_1G163800, PRUPE_1G235500, PRUPE_6G299000, PRUPE_2G095100, PRUPE_3G291500 -> Mixed, incl. Protein kinase inhibitor activity, and Drought induced 19 protein (Di19), zinc-binding
PRUPE_7G013000, PRUPE_7G061200, PRUPE_5G165100, PRUPE_2G317600, PRUPE_1G235500 -> Mixed, incl. Drought induced 19 protein (Di19), zinc-binding, and L10-interacting MYB domain-containing protein
PRUPE_6G078900, PRUPE_6G254000, PRUPE_6G299000, PRUPE_2G095100, PRUPE_3G291500 -> Cyclin-dependent protein kinase inhibitor SMR
PRUPE_8G248200, PRUPE_1G242900, PRUPE_1G320900, PRUPE_6G200600, PRUPE_4G038800 -> Mixed, incl. PP2CA INTERACTING RING FINGER PROTEIN 2-like, and S1/P1 nuclease
PRUPE_7G166000, PRUPE_4G072500, PRUPE_3G016300, PRUPE_1G480800, PRUPE_1G524400 -> Mixed, incl. Protein WVD2-like 5/6, and Putative transcription factor GTE, bromodomain
